EMBL GEMs Acinetobacter equi 114: Transport, Inner Membrane
Organism: Acinetobacter equi 114
152 reactions and 66 genes.
The model file names no subsystems; reactions are grouped by the subsystem or pathway that their identifiers have in BiGG, VMH, KEGG or MetaCyc, so a group may be only a fragment of its pathway.

- 2-Acyl-sn-glycero-3-phosphoethanolamine (n-C12:0) [periplasm] → 2-Acyl-sn-glycero-3-phosphoethanolamine (n-C12:0) [cytosol]. 2-Acyl-sn-glycero-3-phosphoethanolamine (n-C12:0) transporter via facilitated diffusion (periplasm), no gene assigned.
- 2-Acyl-sn-glycero-3-phosphoethanolamine (n-C14:0) [periplasm] → 2-Acyl-sn-glycero-3-phosphoethanolamine (n-C14:0) [cytosol]. 2-Acyl-sn-glycero-3-phosphoethanolamine (n-C14:0) transporter via facilitated diffusion (periplasm), no gene assigned.
- 2-Acyl-sn-glycero-3-phosphoethanolamine (n-C14:1) [periplasm] → 2-Acyl-sn-glycero-3-phosphoethanolamine (n-C14:1) [cytosol]. 2-Acyl-sn-glycero-3-phosphoethanolamine (n-C14:1) transporter via facilitated diffusion (periplasm), no gene assigned.
- 2-Acyl-sn-glycero-3-phosphoethanolamine (n-C16:0) [periplasm] → 2-Acyl-sn-glycero-3-phosphoethanolamine (n-C16:0) [cytosol]. 2-Acyl-sn-glycero-3-phosphoethanolamine (n-C16:0) transporter via facilitated diffusion (periplasm), no gene assigned.
- 2-Acyl-sn-glycero-3-phosphoethanolamine (n-C16:1) [periplasm] → 2-Acyl-sn-glycero-3-phosphoethanolamine (n-C16:1) [cytosol]. 2-Acyl-sn-glycero-3-phosphoethanolamine (n-C16:1) transporter via facilitated diffusion (periplasm), no gene assigned.
- 2-Acyl-sn-glycero-3-phosphoethanolamine (n-C18:0) [periplasm] → 2-Acyl-sn-glycero-3-phosphoethanolamine (n-C18:0) [cytosol]. 2-Acyl-sn-glycero-3-phosphoethanolamine (n-C18:0) transporter via facilitated diffusion (periplasm), no gene assigned.
- 2-Acyl-sn-glycero-3-phosphoethanolamine (n-C18:1) [periplasm] → 2-Acyl-sn-glycero-3-phosphoethanolamine (n-C18:1) [cytosol]. 2-Acyl-sn-glycero-3-phosphoethanolamine (n-C18:1) transporter via facilitated diffusion (periplasm), no gene assigned.
- 2-Acyl-sn-glycero-3-phosphoglycerol (n-C12:0) [periplasm] → 2-Acyl-sn-glycero-3-phosphoglycerol (n-C12:0) [cytosol]. 2-Acyl-sn-glycero-3-phosphoglycerol (n-C12:0) transporter via facilitated diffusion (periplasm), no gene assigned.
- 2-Acyl-sn-glycero-3-phosphoglycerol (n-C14:0) [periplasm] → 2-Acyl-sn-glycero-3-phosphoglycerol (n-C14:0) [cytosol]. 2-Acyl-sn-glycero-3-phosphoglycerol (n-C14:0) transporter via facilitated diffusion (periplasm), no gene assigned.
- 2-Acyl-sn-glycero-3-phosphoglycerol (n-C14:1) [periplasm] → 2-Acyl-sn-glycero-3-phosphoglycerol (n-C14:1) [cytosol]. 2-Acyl-sn-glycero-3-phosphoglycerol (n-C14:1) transporter via facilitated diffusion (periplasm), no gene assigned.
- 2-Acyl-sn-glycero-3-phosphoglycerol (n-C16:0) [periplasm] → 2-Acyl-sn-glycero-3-phosphoglycerol (n-C16:0) [cytosol]. 2-Acyl-sn-glycero-3-phosphoglycerol (n-C16:0) transporter via facilitated diffusion (periplasm), no gene assigned.
- 2-Acyl-sn-glycero-3-phosphoglycerol (n-C16:1) [periplasm] → 2-Acyl-sn-glycero-3-phosphoglycerol (n-C16:1) [cytosol]. 2-Acyl-sn-glycero-3-phosphoglycerol (n-C16:1) transporter via facilitated diffusion (periplasm), no gene assigned.
- 2-Acyl-sn-glycero-3-phosphoglycerol (n-C18:0) [periplasm] → 2-Acyl-sn-glycero-3-phosphoglycerol (n-C18:0) [cytosol]. 2-Acyl-sn-glycero-3-phosphoglycerol (n-C18:0) transporter via facilitated diffusion (periplasm), no gene assigned.
- 2-Acyl-sn-glycero-3-phosphoglycerol (n-C18:1) [periplasm] → 2-Acyl-sn-glycero-3-phosphoglycerol (n-C18:1) [cytosol]. 2-Acyl-sn-glycero-3-phosphoglycerol (n-C18:1) transporter via facilitated diffusion (periplasm), no gene assigned.
- H+ [periplasm] + 2-Dehydro-D-gluconate [periplasm] → H+ [cytosol] + 2-Dehydro-D-gluconate [cytosol]. 2DHGLCNkt tpp, no gene assigned.
- H+ [periplasm] + 3,4-Dihydroxybenzoate [periplasm] ⇌ H+ [cytosol] + 3,4-Dihydroxybenzoate [cytosol]. 3,4DHBZ1t LPAREN pp RPAREN, encoded by WP_054581221.1.
- 3,4-Dihydroxy-trans-cinnamate [periplasm] ⇌ 3,4-Dihydroxy-trans-cinnamate [cytosol]. DHCINM transport via diffusion   periplasm, no gene assigned.
- H+ [periplasm] + 4-Hydroxyphenylacetate [periplasm] → H+ [cytosol] + 4-Hydroxyphenylacetate [cytosol]. 4 hydroxyphenylacetate transport in via proton symport periplasm, encoded by WP_054582157.1 or WP_054582555.1.
- Acetate [periplasm] + H+ [periplasm] ⇌ Acetate [cytosol] + H+ [cytosol]. Acetate reversible transport via proton symport (periplasm), encoded by WP_054581748.1.
- Acetate [periplasm] + Sodium [periplasm] ⇌ Acetate [cytosol] + Sodium [cytosol]. Na+/Acetate symport (periplasm), encoded by WP_054582543.1.
- Adenine [periplasm] + H+ [periplasm] ⇌ Adenine [cytosol] + H+ [cytosol]. Adenine transport via proton symport (reversible) (periplasm), encoded by WP_054581259.1 or WP_054582372.1.
- 2-Oxoglutarate [periplasm] + H+ [periplasm] ⇌ 2-Oxoglutarate [cytosol] + H+ [cytosol]. 2-oxoglutarate reversible transport via symport (periplasm), encoded by WP_054579994.1.
- ATP [cytosol] + H2O [cytosol] + D-Alanyl-D-alanine [periplasm] → ADP [cytosol] + D-Alanyl-D-alanine [cytosol] + H+ [cytosol] + Phosphate [cytosol]. D-alanyl-D-alanine (DalaDala) transport via ABC system (periplasm), no gene assigned.
- L-Alanine [periplasm] + H+ [periplasm] → L-Alanine [cytosol] + H+ [cytosol]. L-alanine transport in via proton symport (periplasm), encoded by WP_054582478.1.
- Allantoin [periplasm] + H+ [periplasm] ⇌ Allantoin [cytosol] + H+ [cytosol]. Allantoin transport in via proton symport (periplasm), encoded by WP_054581268.1.
- L-Arginine [cytosol] + H+ [periplasm] → H+ [cytosol] + L-Arginine [periplasm]. L-arginine transport out via proton antiport (cytoplasm to periplasm), encoded by WP_054582399.1.
- L-Asparagine [periplasm] + H+ [periplasm] ⇌ L-Asparagine [cytosol] + H+ [cytosol]. L-asparagine reversible transport via proton symport (periplasm), no gene assigned.
- Arsenite [cytosol] + Sodium [periplasm] → Sodium [cytosol] + Arsenite [periplasm]. Arsenite transporter via sodium antiport (periplasm), encoded by WP_054581592.1.
- ATP [cytosol] + H2O [cytosol] + L-Aspartate [periplasm] → ADP [cytosol] + L-Aspartate [cytosol] + H+ [cytosol] + Phosphate [cytosol]. L-aspartate transport via ABC system (periplasm) (EC 3.6.3.21), encoded by WP_054580131.1 and WP_054580132.1 and WP_054580133.1 and WP_054580134.1.
- L-Aspartate [periplasm] + 2 H+ [periplasm] → L-Aspartate [cytosol] + 2 H+ [cytosol]. Aspartate transport via proton symport (2 H) (periplasm), encoded by WP_054581748.1 or WP_054581848.1.
- L-Aspartate [periplasm] + H+ [periplasm] → L-Aspartate [cytosol] + H+ [cytosol]. L-aspartate transport in via proton symport (periplasm), encoded by WP_054582449.1.
- Beta-Alanine [periplasm] + H+ [periplasm] → Beta-Alanine [cytosol] + H+ [cytosol]. Beta-alanine transport in via proton symport (periplasm), encoded by WP_054582478.1.
- H+ [periplasm] + Butanol [periplasm] ⇌ H+ [cytosol] + Butanol [cytosol]. Butanol transport via proton symport (periplasm), no gene assigned.
- ATP [cytosol] + H2O [cytosol] + Butanesulfonate [periplasm] → ADP [cytosol] + Butanesulfonate [cytosol] + H+ [cytosol] + Phosphate [cytosol]. Butanesulfonate transport via ABC system (periplasm), encoded by WP_054580699.1 and WP_054580700.1 and WP_054580702.1.
- H+ [periplasm] + Benzoate [periplasm] → H+ [cytosol] + Benzoate [cytosol]. Benzoate transport in via proton symport (periplasm), encoded by WP_054581748.1 or WP_054581960.1.
- ATP [cytosol] + H2O [cytosol] + Calcium [periplasm] → ADP [cytosol] + Calcium [cytosol] + H+ [cytosol] + Phosphate [cytosol]. Calcium transport via ABC system (periplasm) (EC 3.6.3.8), encoded by WP_054582147.1.
- Choline [periplasm] + H+ [periplasm] → Choline [cytosol] + H+ [cytosol]. Choline transport via proton symport (periplasm), encoded by WP_054580830.1.
- Citrate [periplasm] + H+ [periplasm] → Citrate [cytosol] + H+ [cytosol]. CITt kt, encoded by WP_054581403.1.
- CO2 [periplasm] ⇌ CO2 [cytosol]. CO2 transporter via diffusion (periplasm), spontaneous (no gene).
- Coniferol [periplasm] ⇌ Coniferol [cytosol]. Conyferyl alcohol transport via diffusion   periplasm, no gene assigned.
- ATP [cytosol] + H2O [cytosol] + Chromate [periplasm] → ADP [cytosol] + H+ [cytosol] + Phosphate [cytosol] + Chromate [cytosol]. Chromate transport via ABC system (periplasm), encoded by WP_054582388.1 and WP_054582390.1 and WP_054582391.1 and WP_054582392.1.
- D-Alanine [periplasm] + H+ [periplasm] → D-Alanine [cytosol] + H+ [cytosol]. D-alanine transport in via proton symport (periplasm), encoded by WP_054582478.1.
- H+ [periplasm] + D-Lactate [periplasm] ⇌ H+ [cytosol] + D-Lactate [cytosol]. D-lactate transport via proton symport (periplasm), encoded by WP_054582239.1.
- H+ [periplasm] + D-Serine [periplasm] → H+ [cytosol] + D-Serine [cytosol]. D-serine transport in via proton symport (periplasm), encoded by WP_054582478.1.
- ATP [cytosol] + H2O [cytosol] + Ethanesulfonate [periplasm] → ADP [cytosol] + Ethanesulfonate [cytosol] + H+ [cytosol] + Phosphate [cytosol]. Ethanesulfonate transport via ABC system (periplasm), encoded by (WP_054580699.1 and WP_054580700.1 and WP_054580702.1) or (WP_054580699.1 and WP_054580700.1 and WP_054580703.1).
- Ethanol [periplasm] ⇌ Ethanol [cytosol]. Ethanol reversible transport via diffusion (periplasm), spontaneous (no gene).
- GTP [cytosol] + H2O [cytosol] + Fe2+ [periplasm] → Fe2+ [cytosol] + GDP [cytosol] + H+ [cytosol] + Phosphate [cytosol]. Iron (II) transport via ABC system (GTP) (periplasm), encoded by WP_054582378.1.
- GTP [cytosol] + H2O [cytosol] + Fe3+ [periplasm] → Fe3+ [cytosol] + GDP [cytosol] + H+ [cytosol] + Phosphate [cytosol]. Iron (III) transport via ABC system (GTP) (periplasm), encoded by WP_054582378.1.
- Enterochelin [cytosol] + H+ [periplasm] → H+ [cytosol] + Enterochelin [periplasm]. Enterochelin transport (secretion), encoded by WP_054580207.1.
- Fumarate [periplasm] + 2 H+ [periplasm] → Fumarate [cytosol] + 2 H+ [cytosol]. Fumarate transport via proton symport (2 H) (periplasm), encoded by WP_054581748.1 or WP_054581848.1.
- Succinate [cytosol] + Fumarate [periplasm] ⇌ Fumarate [cytosol] + Succinate [periplasm]. Succinate:fumarate antiporter (periplasm), no gene assigned.
- 2 H+ [periplasm] + Succinate [periplasm] → 2 H+ [cytosol] + Succinate [cytosol]. Succinate transport via proton symport (2 H) (periplasm), encoded by WP_054581748.1 or WP_054581848.1.
- ATP [cytosol] + H2O [cytosol] + Sn-Glycero-3-phosphoethanolamine [periplasm] → ADP [cytosol] + Sn-Glycero-3-phosphoethanolamine [cytosol] + H+ [cytosol] + Phosphate [cytosol]. Sn-glycerol-3-phosphoethanolamine transport via ABC system (periplasm), no gene assigned.
- ATP [cytosol] + H2O [cytosol] + Glycerophosphoglycerol [periplasm] → ADP [cytosol] + Glycerophosphoglycerol [cytosol] + H+ [cytosol] + Phosphate [cytosol]. Sn-glycerol-3-phosphoglycerol transport via ABC system (periplasm), no gene assigned.
- D-Glucose [periplasm] + H+ [periplasm] → D-Glucose [cytosol] + H+ [cytosol]. D-glucose transport in via proton symport (periplasm), encoded by WP_054581036.1.
- ATP [cytosol] + H2O [cytosol] + L-Glutamate [periplasm] → ADP [cytosol] + L-Glutamate [cytosol] + H+ [cytosol] + Phosphate [cytosol]. L-glutamate transport via ABC system (periplasm) (EC 3.6.3.21), encoded by WP_054580131.1 and WP_054580132.1 and WP_054580133.1 and WP_054580134.1.
- L-Glutamate [periplasm] + H+ [periplasm] ⇌ L-Glutamate [cytosol] + H+ [cytosol]. L-glutamate transport via proton symport, reversible (periplasm), encoded by WP_054582449.1.
- L-Glutamate [periplasm] + Sodium [periplasm] → L-Glutamate [cytosol] + Sodium [cytosol]. Na+/glutamate symport (periplasm), encoded by WP_054581344.1.
- ATP [cytosol] + H2O [cytosol] + Glycerol 3-phosphate [periplasm] → ADP [cytosol] + Glycerol 3-phosphate [cytosol] + H+ [cytosol] + Phosphate [cytosol]. Sn-Glycerol 3-phosphate transport via ABC system (periplasm) (EC 3.6.3.20), no gene assigned.
- Phosphate [cytosol] + Glycerol 3-phosphate [periplasm] → Glycerol 3-phosphate [cytosol] + Phosphate [periplasm]. Glycerol-3-phosphate : phosphate antiporter (periplasm), no gene assigned.
- Glycolate [periplasm] + H+ [periplasm] ⇌ Glycolate [cytosol] + H+ [cytosol]. Glycolate transport via proton symport, reversible (periplasm), encoded by WP_054582239.1.
- Glycolate [periplasm] + Sodium [periplasm] → Glycolate [cytosol] + Sodium [cytosol]. Glycolate transport via sodium symport (periplasm), encoded by WP_054582543.1.
- Glycerol [cytosol] ⇌ Glycerol [periplasm]. Glycerol transport via channel (periplasm), spontaneous (no gene).
- Glycine [periplasm] + H+ [periplasm] → Glycine [cytosol] + H+ [cytosol]. Glycine transport in via proton symport (periplasm), encoded by WP_054582478.1.
- Guanine [periplasm] + H+ [periplasm] → Guanine [cytosol] + H+ [cytosol]. Guanine transport in via proton symport (periplasm), encoded by WP_054581259.1.
- H2O [periplasm] ⇌ H2O [cytosol]. H2O transport via diffusion (periplasm), encoded by WP_054580851.1 (can also be spontaneous).
- 3-hydroxycinnamic acid [periplasm] + H+ [periplasm] ⇌ 3-hydroxycinnamic acid [cytosol] + H+ [cytosol]. 3-hydroxycinnamic acid transport via proton symport, reversible (periplasm), encoded by WP_054581704.1 or WP_054582610.1.
- H+ [periplasm] + Hexanoate (n-C6:0) [periplasm] ⇌ H+ [cytosol] + Hexanoate (n-C6:0) [cytosol]. Hexanoate transport via proton symport, reversible (periplasm), no gene assigned.
- H+ [periplasm] + L-Histidine [periplasm] ⇌ H+ [cytosol] + L-Histidine [cytosol]. L-histidine reversible transport via proton symport (periplasm), encoded by WP_054580042.1.
- 3-(3-hydroxy-phenyl)propionate [periplasm] + H+ [periplasm] ⇌ 3-(3-hydroxy-phenyl)propionate [cytosol] + H+ [cytosol]. 3-(3-hydroxyphenyl)propionate transport via proton symport, reversible (periplasm), encoded by WP_054581704.1 or WP_054582610.1.
- H+ [periplasm] + Isocitrate [periplasm] ⇌ H+ [cytosol] + Isocitrate [cytosol]. ICITt kt, encoded by WP_054581403.1.
- H+ [periplasm] + L-Isoleucine [periplasm] ⇌ H+ [cytosol] + L-Isoleucine [cytosol]. L-isoleucine reversible transport via proton symport (periplasm), encoded by WP_054582127.1.
- ATP [cytosol] + H2O [cytosol] + Isethionic acid [periplasm] → ADP [cytosol] + H+ [cytosol] + Isethionic acid [cytosol] + Phosphate [cytosol]. Isethionate transport via ABC system (periplasm), encoded by (WP_054580699.1 and WP_054580700.1 and WP_054580702.1) or (WP_054580699.1 and WP_054580700.1 and WP_054580703.1).
- ATP [cytosol] + H2O [cytosol] + KDO(2)-lipid IV(A) [cytosol] → ADP [cytosol] + H+ [cytosol] + Phosphate [cytosol] + KDO(2)-lipid IV(A) [periplasm]. KDO(2)-lipid IV A transport via ABC system (periplasm), encoded by WP_054581872.1 or WP_054582022.1.
- H+ [periplasm] + L-Leucine [periplasm] ⇌ H+ [cytosol] + L-Leucine [cytosol]. L-leucine reversible transport via proton symport (periplasm), encoded by WP_054582127.1.
- H+ [periplasm] + L-Lactate [periplasm] ⇌ H+ [cytosol] + L-Lactate [cytosol]. L-lactate reversible transport via proton symport (periplasm), encoded by WP_054582239.1.
- 2 H+ [periplasm] + L-Malate [periplasm] → 2 H+ [cytosol] + L-Malate [cytosol]. Malate transport via proton symport (2 H) (periplasm), encoded by WP_054581748.1 or WP_054581848.1.
- Methanol [periplasm] ⇌ Methanol [cytosol]. Methanol reversible transport via diffusion (periplasm), spontaneous (no gene).
- H+ [periplasm] + Mn2+ [periplasm] → H+ [cytosol] + Mn2+ [cytosol]. Manganese (Mn+2) transport in via proton symport (periplasm), no gene assigned.
- ATP [cytosol] + H2O [cytosol] + Methanesulfonate [periplasm] → ADP [cytosol] + H+ [cytosol] + Methanesulfonate [cytosol] + Phosphate [cytosol]. Methanesulfonate transport via ABC system (periplasm), encoded by (WP_054580699.1 and WP_054580700.1 and WP_054580702.1) or (WP_054580699.1 and WP_054580700.1 and WP_054580703.1).
- H+ [periplasm] + Nitrate [periplasm] → H+ [cytosol] + Nitrate [cytosol]. Nitrate transport in via proton symport (periplasm), encoded by WP_054581635.1.
- 2 H+ [periplasm] + Oxaloacetate [periplasm] → 2 H+ [cytosol] + Oxaloacetate [cytosol]. Oxaloacetate transport via proton symport 2 H  periplasm, encoded by WP_054580922.1 or WP_054581848.1.
- 2 H+ [periplasm] + Orotate [periplasm] → 2 H+ [cytosol] + Orotate [cytosol]. Orotate transport via proton symport (2 H) (periplasm), encoded by WP_054581748.1 or WP_054581848.1.
- ATP [cytosol] + H2O [cytosol] + 1,2-didodecanoyl-sn-glycerol 3-phosphate [cytosol] → ADP [cytosol] + H+ [cytosol] + Phosphate [cytosol] + 1,2-didodecanoyl-sn-glycerol 3-phosphate [periplasm]. Phosphatidate transport via ABC system (n-C12:0, periplasm), encoded by WP_054581872.1 or WP_054582022.1.
- ATP [cytosol] + H2O [cytosol] + 1,2-ditetradecanoyl-sn-glycerol 3-phosphate [cytosol] → ADP [cytosol] + H+ [cytosol] + Phosphate [cytosol] + 1,2-ditetradecanoyl-sn-glycerol 3-phosphate [periplasm]. Phosphatidate transport via ABC system (n-C14:0, periplasm), encoded by WP_054581872.1 or WP_054582022.1.
- ATP [cytosol] + H2O [cytosol] + 1,2-ditetradec-7-enoyl-sn-glycerol 3-phosphate [cytosol] → ADP [cytosol] + H+ [cytosol] + Phosphate [cytosol] + 1,2-ditetradec-7-enoyl-sn-glycerol 3-phosphate [periplasm]. Phosphatidate transport via ABC system (n-C14:1, periplasm), encoded by WP_054581872.1 or WP_054582022.1.
- ATP [cytosol] + H2O [cytosol] + 1,2-dihexadecanoyl-sn-glycerol 3-phosphate [cytosol] → ADP [cytosol] + H+ [cytosol] + Phosphate [cytosol] + 1,2-dihexadecanoyl-sn-glycerol 3-phosphate [periplasm]. Phosphatidate transport via ABC system (n-C16:0, periplasm), encoded by WP_054581872.1 or WP_054582022.1.
- ATP [cytosol] + H2O [cytosol] + 1,2-dihexadec-9-enoyl-sn-glycerol 3-phosphate [cytosol] → ADP [cytosol] + H+ [cytosol] + Phosphate [cytosol] + 1,2-dihexadec-9-enoyl-sn-glycerol 3-phosphate [periplasm]. Phosphatidate transport via ABC system (n-C16:1, periplasm), encoded by WP_054581872.1 or WP_054582022.1.
- ATP [cytosol] + H2O [cytosol] + 1,2-dioctadecanoyl-sn-glycerol 3-phosphate [cytosol] → ADP [cytosol] + H+ [cytosol] + Phosphate [cytosol] + 1,2-dioctadecanoyl-sn-glycerol 3-phosphate [periplasm]. Phosphatidate transport via ABC system (n-C18:0, periplasm), encoded by WP_054581872.1 or WP_054582022.1.
- ATP [cytosol] + H2O [cytosol] + 1,2-dioctadec-11-enoyl-sn-glycerol 3-phosphate [cytosol] → ADP [cytosol] + H+ [cytosol] + Phosphate [cytosol] + 1,2-dioctadec-11-enoyl-sn-glycerol 3-phosphate [periplasm]. Phosphatidate transport via ABC system (n-C18:1, periplasm), encoded by WP_054581872.1 or WP_054582022.1.
- Sodium [periplasm] + Phenylacetic acid [periplasm] ⇌ Sodium [cytosol] + Phenylacetic acid [cytosol]. Phenylacetic acid transport via sodium symport MSF, encoded by WP_054582543.1.
- ATP [cytosol] + H2O [cytosol] + Phosphatidylethanolamine (didodecanoyl, n-C12:0) [cytosol] → ADP [cytosol] + H+ [cytosol] + Phosphate [cytosol] + Phosphatidylethanolamine (didodecanoyl, n-C12:0) [periplasm]. Phosphatidylethanolamine transport via ABC system (n-C12:0, periplasm), encoded by WP_054581872.1 or WP_054582022.1.
- ATP [cytosol] + H2O [cytosol] + Phosphatidylethanolamine (ditetradecanoyl, n-C14:0) [cytosol] → ADP [cytosol] + H+ [cytosol] + Phosphate [cytosol] + Phosphatidylethanolamine (ditetradecanoyl, n-C14:0) [periplasm]. Phosphatidylethanolamine transport via ABC system (n-C14:0, periplasm), encoded by WP_054581872.1 or WP_054582022.1.
- ATP [cytosol] + H2O [cytosol] + Phosphatidylethanolamine (ditetradec-7-enoyl, n-C14:1) [cytosol] → ADP [cytosol] + H+ [cytosol] + Phosphate [cytosol] + Phosphatidylethanolamine (ditetradec-7-enoyl, n-C14:1) [periplasm]. Phosphatidylethanolamine transport via ABC system (n-C14:1, periplasm), encoded by WP_054581872.1 or WP_054582022.1.
- ATP [cytosol] + H2O [cytosol] + Phosphatidylethanolamine (dihexadecanoyl, n-C16:0) [cytosol] → ADP [cytosol] + H+ [cytosol] + Phosphate [cytosol] + Phosphatidylethanolamine (dihexadecanoyl, n-C16:0) [periplasm]. Phosphatidylethanolamine transport via ABC system (n-C16:0, periplasm), encoded by WP_054581872.1 or WP_054582022.1.
- ATP [cytosol] + H2O [cytosol] + Phosphatidylethanolamine (dihexadec-9enoyl, n-C16:1) [cytosol] → ADP [cytosol] + H+ [cytosol] + Phosphate [cytosol] + Phosphatidylethanolamine (dihexadec-9enoyl, n-C16:1) [periplasm]. Phosphatidylethanolamine transport via ABC system (n-C16:1, periplasm), encoded by WP_054581872.1 or WP_054582022.1.
- ATP [cytosol] + H2O [cytosol] + Phosphatidylethanolamine (dioctadecanoyl, n-C18:0) [cytosol] → ADP [cytosol] + H+ [cytosol] + Phosphate [cytosol] + Phosphatidylethanolamine (dioctadecanoyl, n-C18:0) [periplasm]. Phosphatidylethanolamine transport via ABC system (n-C18:0, periplasm), encoded by WP_054581872.1 or WP_054582022.1.
- ATP [cytosol] + H2O [cytosol] + Phosphatidylethanolamine (dioctadec-11-enoyl, n-C18:1) [cytosol] → ADP [cytosol] + H+ [cytosol] + Phosphate [cytosol] + Phosphatidylethanolamine (dioctadec-11-enoyl, n-C18:1) [periplasm]. Phosphatidylethanolamine transport via ABC system (n-C18:1, periplasm), encoded by WP_054581872.1 or WP_054582022.1.
- ATP [cytosol] + H2O [cytosol] + Phosphatidylglycerol (didodecanoyl, n-C12:0) [cytosol] → ADP [cytosol] + H+ [cytosol] + Phosphate [cytosol] + Phosphatidylglycerol (didodecanoyl, n-C12:0) [periplasm]. Phosphatidylglycerol transport via ABC system (n-C12:0, periplasm), encoded by WP_054581872.1 or WP_054582022.1.
- ATP [cytosol] + H2O [cytosol] + Phosphatidylglycerol (ditetradecanoyl, n-C14:0) [cytosol] → ADP [cytosol] + H+ [cytosol] + Phosphate [cytosol] + Phosphatidylglycerol (ditetradecanoyl, n-C14:0) [periplasm]. Phosphatidylglycerol transport via ABC system (n-C14:0, periplasm), encoded by WP_054581872.1 or WP_054582022.1.
- ATP [cytosol] + H2O [cytosol] + Phosphatidylglycerol (ditetradec-7-enoyl, n-C14:1) [cytosol] → ADP [cytosol] + H+ [cytosol] + Phosphate [cytosol] + Phosphatidylglycerol (ditetradec-7-enoyl, n-C14:1) [periplasm]. Phosphatidylglycerol transport via ABC system (n-C14:1, periplasm), encoded by WP_054581872.1 or WP_054582022.1.
- ATP [cytosol] + H2O [cytosol] + Phosphatidylglycerol (dihexadecanoyl, n-C16:0) [cytosol] → ADP [cytosol] + H+ [cytosol] + Phosphate [cytosol] + Phosphatidylglycerol (dihexadecanoyl, n-C16:0) [periplasm]. Phosphatidylglycerol transport via ABC system (n-C16:0, periplasm), encoded by WP_054581872.1 or WP_054582022.1.
- ATP [cytosol] + H2O [cytosol] + Phosphatidylglycerol (dihexadec-9-enoyl, n-C16:1) [cytosol] → ADP [cytosol] + H+ [cytosol] + Phosphate [cytosol] + Phosphatidylglycerol (dihexadec-9-enoyl, n-C16:1) [periplasm]. Phosphatidylglycerol transport via ABC system (n-C16:1, periplasm), encoded by WP_054581872.1 or WP_054582022.1.
- ATP [cytosol] + H2O [cytosol] + Phosphatidylglycerol (dioctadecanoyl, n-C18:0) [cytosol] → ADP [cytosol] + H+ [cytosol] + Phosphate [cytosol] + Phosphatidylglycerol (dioctadecanoyl, n-C18:0) [periplasm]. Phosphatidylglycerol transport via ABC system (n-C18:0, periplasm), encoded by WP_054581872.1 or WP_054582022.1.
- ATP [cytosol] + H2O [cytosol] + Phosphatidylglycerol (dioctadec-11-enoyl, n-C18:1) [cytosol] → ADP [cytosol] + H+ [cytosol] + Phosphate [cytosol] + Phosphatidylglycerol (dioctadec-11-enoyl, n-C18:1) [periplasm]. Phosphatidylglycerol transport via ABC system (n-C18:1, periplasm), encoded by WP_054581872.1 or WP_054582022.1.
- ATP [cytosol] + H2O [cytosol] + Phosphatidylglycerophosphate (didodecanoyl, n-C12:0) [cytosol] → ADP [cytosol] + H+ [cytosol] + Phosphate [cytosol] + Phosphatidylglycerophosphate (didodecanoyl, n-C12:0) [periplasm]. Phosphatidylglycerophosphate transport via ABC system (n-C12:0, periplasm), encoded by WP_054581872.1 or WP_054582022.1.
- ATP [cytosol] + H2O [cytosol] + Phosphatidylglycerophosphate (ditetradecanoyl, n-C14:0) [cytosol] → ADP [cytosol] + H+ [cytosol] + Phosphate [cytosol] + Phosphatidylglycerophosphate (ditetradecanoyl, n-C14:0) [periplasm]. Phosphatidylglycerophosphate transport via ABC system (n-C14:0, periplasm), encoded by WP_054581872.1 or WP_054582022.1.
- ATP [cytosol] + H2O [cytosol] + Phosphatidylglycerophosphate (ditetradec-7-enoyl, n-C14:1) [cytosol] → ADP [cytosol] + H+ [cytosol] + Phosphate [cytosol] + Phosphatidylglycerophosphate (ditetradec-7-enoyl, n-C14:1) [periplasm]. Phosphatidylglycerophosphate transport via ABC system (n-C14:1, periplasm), encoded by WP_054581872.1 or WP_054582022.1.
- ATP [cytosol] + H2O [cytosol] + Phosphatidylglycerophosphate (dihexadecanoyl, n-C16:0) [cytosol] → ADP [cytosol] + H+ [cytosol] + Phosphate [cytosol] + Phosphatidylglycerophosphate (dihexadecanoyl, n-C16:0) [periplasm]. Phosphatidylglycerophosphate transport via ABC system (n-C16:0, periplasm), encoded by WP_054581872.1 or WP_054582022.1.
- ATP [cytosol] + H2O [cytosol] + Phosphatidylglycerophosphate (dihexadec-9-enoyl, n-C16:1) [cytosol] → ADP [cytosol] + H+ [cytosol] + Phosphate [cytosol] + Phosphatidylglycerophosphate (dihexadec-9-enoyl, n-C16:1) [periplasm]. Phosphatidylglycerophosphate transport via ABC system (n-C16:1, periplasm), encoded by WP_054581872.1 or WP_054582022.1.
- ATP [cytosol] + H2O [cytosol] + Phosphatidylglycerophosphate (dioctadecanoyl, n-C18:0) [cytosol] → ADP [cytosol] + H+ [cytosol] + Phosphate [cytosol] + Phosphatidylglycerophosphate (dioctadecanoyl, n-C18:0) [periplasm]. Phosphatidylglycerophosphate transport via ABC system (n-C18:0, periplasm), encoded by WP_054581872.1 or WP_054582022.1.
- ATP [cytosol] + H2O [cytosol] + Phosphatidylglycerophosphate (dioctadec-11-enoyl, n-C18:1) [cytosol] → ADP [cytosol] + H+ [cytosol] + Phosphate [cytosol] + Phosphatidylglycerophosphate (dioctadec-11-enoyl, n-C18:1) [periplasm]. Phosphatidylglycerophosphate transport via ABC system (n-C18:1, periplasm), encoded by WP_054581872.1 or WP_054582022.1.
- H+ [periplasm] + L-Phenylalanine [periplasm] ⇌ H+ [cytosol] + L-Phenylalanine [cytosol]. L-phenylalanine reversible transport via proton symport (periplasm), encoded by WP_054580042.1 or WP_054581014.1 or WP_054581295.1 or WP_081403422.1.
- Sodium [periplasm] + Propionate (n-C3:0) [periplasm] → Sodium [cytosol] + Propionate (n-C3:0) [cytosol]. Na+/Propionate symporter (periplasm), encoded by WP_054580143.1.
- H+ [periplasm] + 1-Propanol [periplasm] → H+ [cytosol] + 1-Propanol [cytosol]. Propanol transport in via proton symport (periplasm), no gene assigned.
- ATP [cytosol] + H2O [cytosol] + L-Prolinylglycine [periplasm] → ADP [cytosol] + H+ [cytosol] + Phosphate [cytosol] + L-Prolinylglycine [cytosol]. L-Prolinylglycine (Pro-Gly) transport via ABC system (periplasm), no gene assigned.
- H+ [periplasm] + L-Proline [periplasm] ⇌ H+ [cytosol] + L-Proline [cytosol]. L-proline reversible transport via proton symport (periplasm), encoded by WP_054582154.1.
- Sodium [periplasm] + L-Proline [periplasm] → Sodium [cytosol] + L-Proline [cytosol]. Na+/Proline-L symporter (periplasm), encoded by WP_054580143.1.
- H+ [periplasm] + Putrescine [periplasm] → H+ [cytosol] + Putrescine [cytosol]. Putrescine transport in via proton symport, encoded by WP_054580105.1.
- Sodium [periplasm] + L-Serine [periplasm] → Sodium [cytosol] + L-Serine [cytosol]. L-serine via sodium symport (periplasm), encoded by WP_054581896.1.
- H+ [periplasm] + Shikimate [periplasm] → H+ [cytosol] + Shikimate [cytosol]. Shikimate transport in via proton symport (periplasm), encoded by WP_054582526.1.
- ATP [cytosol] + H2O [cytosol] + Sulfite [periplasm] → ADP [cytosol] + H+ [cytosol] + Phosphate [cytosol] + Sulfite [cytosol]. Sulfite transport via ABC system (periplasm), encoded by WP_054582388.1 and WP_054582390.1 and WP_054582391.1 and WP_054582392.1.
- ATP [cytosol] + H2O [cytosol] + Sulfoacetate [periplasm] → ADP [cytosol] + H+ [cytosol] + Phosphate [cytosol] + Sulfoacetate [cytosol]. Sulfoacetate transport via ABC system (periplasm), encoded by WP_054580699.1 and WP_054580700.1 and WP_054580702.1.
- Trans 4 Hydroxycinnamate [periplasm] ⇌ Trans 4 Hydroxycinnamate [cytosol]. T4HCINNM transport via diffusion  periplasm, no gene assigned.
- ATP [cytosol] + H2O [cytosol] + Taurine [periplasm] → ADP [cytosol] + H+ [cytosol] + Phosphate [cytosol] + Taurine [cytosol]. Taurine transport via ABC system (periplasm) (EC 3.6.3.36), encoded by WP_054580699.1 and WP_054580700.1 and WP_054580703.1.
- H+ [periplasm] + L-Tryptophan [periplasm] ⇌ H+ [cytosol] + L-Tryptophan [cytosol]. L-tryptophan reversible transport via proton symport (periplasm), encoded by WP_054580042.1 or WP_054581014.1.
- H+ [periplasm] + L-Tyrosine [periplasm] ⇌ H+ [cytosol] + L-Tyrosine [cytosol]. L-tyrosine reversible transport via proton symport (periplasm), encoded by WP_054580042.1 or WP_054581014.1 or WP_054581295.1 or WP_081403422.1.
- H+ [periplasm] + 4-Hydroxybenzoate [periplasm] ⇌ 4-Hydroxybenzoate [cytosol] + H+ [cytosol]. UHBZ1t LPAREN pp RPAREN, encoded by WP_054581221.1.
- H+ [periplasm] + Uracil [periplasm] → H+ [cytosol] + Uracil [cytosol]. Uracil transport in via proton symport (periplasm), encoded by WP_054582298.1.
- H+ [periplasm] + L-Valine [periplasm] ⇌ H+ [cytosol] + L-Valine [cytosol]. L-valine reversible transport via proton symport (periplasm), encoded by WP_054582127.1 or (WP_054582181.1 and WP_054582182.1).
- H+ [periplasm] + Vanillate [periplasm] ⇌ H+ [cytosol] + Vanillate [cytosol]. Vanillateproton symport transport, encoded by WP_054581222.1.
- H+ [periplasm] + Vanillin [periplasm] ⇌ H+ [cytosol] + Vanillin [cytosol]. Vanillinproton symport transport, encoded by WP_054581222.1.
- H+ [periplasm] + Xanthine [periplasm] → H+ [cytosol] + Xanthine [cytosol]. Xanthine transport in via proton symport (periplasm), encoded by WP_054581259.1.
- Xanthine [periplasm] ⇌ Xanthine [cytosol]. Xanthine reversible transport (periplasm), no gene assigned.
- L-Arabinose [periplasm] + H+ [periplasm] ⇌ L-Arabinose [cytosol] + H+ [cytosol]. L-arabinose transport via proton symport (periplasm), no gene assigned.
- L-Arabinose [cytosol] + H+ [periplasm] → H+ [cytosol] + L-Arabinose [periplasm]. L-arabinose transport via proton antiport (periplasm), encoded by WP_054580669.1.
- H+ [periplasm] + Arsenate [periplasm] ⇌ Arsenate [cytosol] + H+ [cytosol]. Arsenate reversible transport via symport (periplasm), no gene assigned.
- Arsenate [cytosol] + Sodium [periplasm] → Sodium [cytosol] + Arsenate [periplasm]. Arsenate transporter via sodium antiport (periplasm), encoded by WP_054581592.1.
- ATP [cytosol] + H2O [cytosol] + L-Cysteine [periplasm] → ADP [cytosol] + L-Cysteine [cytosol] + H+ [cytosol] + Phosphate [cytosol]. L-cysteine uptake via ABC system (periplasm) (EC 3.6.3.21), no gene assigned.
- L-Cysteine [cytosol] → L-Cysteine [periplasm]. L-cysteine export via facilitated transport, encoded by WP_054581051.1 or WP_054581327.1 or WP_081403419.1.
- H+ [periplasm] + D Arabinose [periplasm] → H+ [cytosol] + D Arabinose [cytosol]. D-arabinose transport via proton symport (periplasm), no gene assigned.
- H+ [periplasm] + D Arabinose [cytosol] → H+ [cytosol] + D Arabinose [periplasm]. D-arabinose transport via proton antiport (periplasm), encoded by WP_054580669.1.
- H+ [cytosol] + Indole [cytosol] → H+ [periplasm] + Indole [periplasm]. Indole transport via proton symport, irreversible (periplasm), encoded by WP_054580119.1 or (WP_054580119.1 and WP_054580120.1) or (WP_054580119.1 and WP_054580120.1 and WP_081403429.1).
- H+ [periplasm] + Indole [periplasm] ⇌ H+ [cytosol] + Indole [cytosol]. Indole transport via proton symport, reversible (periplasm), no gene assigned.
- Lactose [cytosol] + H+ [periplasm] → H+ [cytosol] + Lactose [periplasm]. Lactose transport via proton aniport (periplasm), encoded by WP_054580669.1.
- H+ [periplasm] + Lactose [periplasm] ⇌ H+ [cytosol] + Lactose [cytosol]. Lactose transport via proton symport (periplasm), no gene assigned.
- H+ [periplasm] + L-Lysine [periplasm] → H+ [cytosol] + L-Lysine [cytosol]. L-lysine transport in via proton symport (periplasm), encoded by WP_054581257.1.
- L-Lysine [cytosol] + H+ [periplasm] → H+ [cytosol] + L-Lysine [periplasm]. L-lysine transport out via proton antiport (cytoplasm to periplasm), encoded by WP_054582399.1 or WP_054582515.1.
- H+ [periplasm] + Melibiose [periplasm] → H+ [cytosol] + Melibiose [cytosol]. Melibiose transport in via symport (periplasm), no gene assigned.
- Melibiose [cytosol] + H+ [periplasm] → H+ [cytosol] + Melibiose [periplasm]. Melibiose transport in via antiport (periplasm), encoded by WP_054580669.1.
- L-Threonine [cytosol] + H+ [periplasm] → H+ [cytosol] + L-Threonine [periplasm]. L-threonine efflux transport via proton antiport (periplasm), encoded by WP_054580922.1 or WP_054581892.1.
- Sodium [periplasm] + L-Threonine [periplasm] → Sodium [cytosol] + L-Threonine [cytosol]. L-threonine  via sodium symport (periplasm), encoded by WP_054581896.1.